# Chromatin organisation > post-translational histone modification > PRC1 bifunctional histone ubiquitination and methylation reader complex > associated factors > regulatory protein (VAL)

Organism: Eucalyptus grandis
Source: MapMan bin assignment (PLAZA 5.0)

Genes assigned to this bin (5):
- Eucgr.E03465
- Eucgr.L01473
- LOC104434142 (B3 domain-containing transcription repressor VAL1)
- LOC104445360 (B3 domain-containing protein Os07g0563300)
- LOC104451962 (B3 domain-containing protein Os07g0679700)

Identifier: 12.3.6.2.3
Parent bin: Chromatin organisation > post-translational histone modification > PRC1 bifunctional histone ubiquitination and methylation reader complex > associated factors
